AMP biosynthesis via de novo pathway in Steinernema glaseri

Class: Purine metabolism. Proteins placed by automatic annotation (unreviewed entries).

Sub-pathway: AMP from IMP
Step 1 of 2: adenylosuccinate synthase (EC 6.3.4.4). Genes: A0A1I8A817, A0A1I8ABB5, A0A1I8AIG0
  IMP + L-aspartate + GTP = N(6)-(1,2-dicarboxyethyl)-AMP + GDP + phosphate + 2 H(+) [RHEA:15753]
Step 2 of 2: adenylosuccinate lyase (EC 4.3.2.2). Genes: A0A1I7XYG2
  N(6)-(1,2-dicarboxyethyl)-AMP = fumarate + AMP [RHEA:16853]
  (2S)-2-[5-amino-1-(5-phospho-beta-D-ribosyl)imidazole-4-carboxamido]succinate = 5-amino-1-(5-phospho-beta-D-ribosyl)imidazole-4-carboxamide + fumarate [RHEA:23920]
Step 2 of 2: adenylosuccinate lyase (EC 4.3.2.2). Genes: A0A1I8AU19
  (2S)-2-[5-amino-1-(5-phospho-beta-D-ribosyl)imidazole-4-carboxamido]succinate = 5-amino-1-(5-phospho-beta-D-ribosyl)imidazole-4-carboxamide + fumarate [RHEA:23920]
  N(6)-(1,2-dicarboxyethyl)-AMP = fumarate + AMP [RHEA:16853]
